Organism: Endozoicomonas numazuensis. Proteins placed by automatic annotation (unreviewed entries).

Sub-pathway: 4-methyl-5-(2-phosphoethyl)-thiazole from 5-(2-hydroxyethyl)-4-methylthiazole
Step 1 of 1: hydroxyethylthiazole kinase (EC 2.7.1.50). Genes: thiM (GZ78_00630, A0A081NJP5)
  5-(2-hydroxyethyl)-4-methylthiazole + ATP = 4-methyl-5-(2-phosphooxyethyl)-thiazole + ADP + H(+) [RHEA:24212]

Sub-pathway: thiamine phosphate from 4-amino-2-methyl-5-diphosphomethylpyrimidine and 4-methyl-5-(2-phosphoethyl)-thiazole
Step 1 of 1: thiamine phosphate synthase (EC 2.5.1.3). Genes: thiE (GZ78_19540, A0A081NEI5)
  4-methyl-5-(2-phosphooxyethyl)-thiazole + 4-amino-2-methyl-5-(diphosphooxymethyl)pyrimidine + H(+) = thiamine phosphate + diphosphate [RHEA:22328]
  2-[(2R,5Z)-2-carboxy-4-methylthiazol-5(2H)-ylidene]ethyl phosphate + 4-amino-2-methyl-5-(diphosphooxymethyl)pyrimidine + 2 H(+) = thiamine phosphate + CO2 + diphosphate [RHEA:47844]
  2-(2-carboxy-4-methylthiazol-5-yl)ethyl phosphate + 4-amino-2-methyl-5-(diphosphooxymethyl)pyrimidine + 2 H(+) = thiamine phosphate + CO2 + diphosphate [RHEA:47848]

Sub-pathway: thiamine diphosphate from thiamine phosphate
Step 1 of 1: thiamine-phosphate kinase (EC 2.7.4.16). Genes: thiL (GZ78_19680, A0A081NEK6)
  thiamine phosphate + ATP = thiamine diphosphate + ADP [RHEA:15913]

Not placed at a step:
Member: tRNA uracil 4-sulfurtransferase (EC 2.8.1.4). Genes: thiI (GZ78_05275, A0A081NLQ2)
  [ThiI sulfur-carrier protein]-S-sulfanyl-L-cysteine + a uridine in tRNA + 2 reduced [2Fe-2S]-[ferredoxin] + ATP + H(+) = [ThiI sulfur-carrier protein]-L-cysteine + a 4-thiouridine in tRNA + 2 oxidized [2Fe-2S]-[ferredoxin] + AMP + diphosphate [RHEA:24176]
  [ThiS sulfur-carrier protein]-C-terminal Gly-Gly-AMP + S-sulfanyl-L-cysteinyl-[cysteine desulfurase] + AH2 = [ThiS sulfur-carrier protein]-C-terminal-Gly-aminoethanethioate + L-cysteinyl-[cysteine desulfurase] + A + AMP + 2 H(+) [RHEA:43340]
Member: phosphomethylpyrimidine synthase (EC 4.1.99.17). Genes: thiC (GZ78_25245, A0A081N685)
  5-amino-1-(5-phospho-beta-D-ribosyl)imidazole + S-adenosyl-L-methionine = 4-amino-2-methyl-5-(phosphooxymethyl)pyrimidine + CO + 5'-deoxyadenosine + formate + L-methionine + 3 H(+) [RHEA:24840]
Member: thiazole synthase (EC 2.8.1.10). Genes: thiG (GZ78_15780, A0A081NFQ5)
  [ThiS sulfur-carrier protein]-C-terminal-Gly-aminoethanethioate + 2-iminoacetate + 1-deoxy-D-xylulose 5-phosphate = [ThiS sulfur-carrier protein]-C-terminal Gly-Gly + 2-[(2R,5Z)-2-carboxy-4-methylthiazol-5(2H)-ylidene]ethyl phosphate + 2 H2O + H(+) [RHEA:26297]
Member: aminopyrimidine aminohydrolase (EC 3.5.99.2). Genes: GZ78_21720 (A0A081NDF5)
  4-amino-5-aminomethyl-2-methylpyrimidine + H2O = 4-amino-5-hydroxymethyl-2-methylpyrimidine + NH4(+) [RHEA:31799]
  thiamine + H2O = 5-(2-hydroxyethyl)-4-methylthiazole + 4-amino-5-hydroxymethyl-2-methylpyrimidine + H(+) [RHEA:17509]

Pathway: thiamine diphosphate biosynthesis (cofactor biosynthesis) in Endozoicomonas numazuensis.
